KBase model GCF_000023985.1: Lysine biosynthesis
Organism: Methanocaldococcus fervens AG86
6 reactions and 2 genes.
The model file names no subsystems; reactions are grouped by the subsystem or pathway that their identifiers have in BiGG, VMH, KEGG or MetaCyc, so a group may be only a fragment of its pathway.

1. LL-2,6-Diaminoheptanedioate 2-epimerase (rxn01974_c0), EC 5.1.1.7
   LL-2,6-Diaminopimelate ⇌ meso-2,6-Diaminopimelate  (cytosol)
   Genes: dapF
   KEGG R02735

2. meso-2,6-diaminoheptanedioate carboxy-lyase (L-lysine-forming) (rxn00313_c0), EC 4.1.1.20
   H+ + meso-2,6-Diaminopimelate → CO2 + L-Lysine  (cytosol)
   Genes: lysA
   KEGG R00451

3. UDP-N-acetylmuramoyl-L-alanyl-D-glutamate:(L)-meso-2,6-diaminoheptanedioate gamma-ligase (ADP-forming) (rxn02011_c0), EC 6.3.2.13
   ATP + meso-2,6-Diaminopimelate + UDP-N-acetylmuramoyl-L-alanyl-D-glutamate → ADP + Phosphate + H+ + UDP-N-acetylmuramoyl-L-alanyl-D-gamma-glutamyl-meso-2-6-diaminopimelate  (cytosol)
   KEGG R02788

4. UDP-N-acetylmuramoyl-L-alanyl-D-glutamyl-meso-2,6-diaminoheptanedioate:D-alanyl-D-alanine ligase(ADP-forming) (rxn03164_c0), EC 6.3.2.10, 6.3.2.15
   ATP + Ala-Ala + UDP-N-acetylmuramoyl-L-alanyl-D-gamma-glutamyl-meso-2-6-diaminopimelate → ADP + Phosphate + H+ + UDP-N-acetylmuramoyl-L-alanyl-D-glutamyl-6-carboxy-L-lysyl-D-alanyl- D-alanine  (cytosol)
   KEGG R04617

5. rxn03012 (rxn03012_c0), EC 3.5.99.-
   L-2-Amino-6-oxopimelate → H2O + H+ + tetrahydrodipicolinate  (cytosol)
   KEGG R04336

6. 2,3,4,5-Tetrahydrodipicolinate:NADP+ oxidoreductase (rxn02929_c0), EC 1.3.1.26
   NADPH + H+ + Dihydrodipicolinate → NADP + tetrahydrodipicolinate  (cytosol)
   KEGG R04199